Folate biosynthesis - Bradyrhizobium symbiodeficiens
KEGG pathway bsym00790
Organism: Bradyrhizobium symbiodeficiens (Prokaryotes > Bacteria > Alphaproteobacteria > Bradyrhizobium)
The steps and any description are KEGG's general ones. This genome's genes are matched to them by orthology.
Class: Metabolism > Metabolism of cofactors and vitamins

Tetrahydrofolate biosynthesis, GTP => THF (module M00126, complete in this genome):
1) GTP => Formamidopyrimidine nucleoside triphosphate. GTP + H2O <=> Formamidopyrimidine nucleoside triphosphate (R00428, EC 3.5.4.16). Catalysed by GTP cyclohydrolase IA: folE (CIT39_18950).
2) Formamidopyrimidine nucleoside triphosphate => 2,5-Diaminopyrimidine nucleoside triphosphate. Formamidopyrimidine nucleoside triphosphate + H2O <=> 2,5-Diaminopyrimidine nucleoside triphosphate + Formate (R05046, EC 3.5.4.16). Catalysed by GTP cyclohydrolase IA: folE.
3) 2,5-Diaminopyrimidine nucleoside triphosphate <=> 2,5-Diamino-6-(5'-triphosphoryl-3',4'-trihydroxy-2'-oxopentyl)-amino-4-oxopyrimidine (R05048, EC 3.5.4.16). Catalysed by GTP cyclohydrolase IA: folE.
4) 2,5-Diamino-6-(5'-triphosphoryl-3',4'-trihydroxy-2'-oxopentyl)-amino-4-oxopyrimidine => 7,8-Dihydroneopterin 3'-triphosphate. 7,8-Dihydroneopterin 3'-triphosphate + H2O <=> 2,5-Diamino-6-(5'-triphosphoryl-3',4'-trihydroxy-2'-oxopentyl)-amino-4-oxopyrimidine (R04639, EC 3.5.4.16). Catalysed by GTP cyclohydrolase IA: folE.
5) 7,8-Dihydroneopterin 3'-triphosphate => Dihydroneopterin phosphate. Reaction R04638. No gene is listed for this step.
6) Dihydroneopterin phosphate => 7,8-Dihydroneopterin. Reaction R04621. No gene is listed for this step.
- Alternative to steps 5-6: 7,8-Dihydroneopterin 3'-triphosphate => 7,8-Dihydroneopterin. 7,8-Dihydroneopterin 3'-triphosphate + 3 H2O <=> 7,8-Dihydroneopterin + 3 Orthophosphate (R04620, EC 3.1.3.1). Catalysed by alkaline phosphatase: CIT39_31835; alkaline phosphatase D: CIT39_31780, CIT39_06855.
7) 7,8-Dihydroneopterin => 6-(Hydroxymethyl)-7,8-dihydropterin. 7,8-Dihydroneopterin <=> Glycolaldehyde + 6-(Hydroxymethyl)-7,8-dihydropterin (R03504, EC 4.1.2.25). Catalysed by 7,8-dihydroneopterin aldolase/epimerase/oxygenase: folB (CIT39_08910).
8) 6-(Hydroxymethyl)-7,8-dihydropterin => 6-Hydroxymethyl-7,8-dihydropterin diphosphate. ATP + 6-(Hydroxymethyl)-7,8-dihydropterin <=> AMP + 6-Hydroxymethyl-7,8-dihydropterin diphosphate (R03503, EC 2.7.6.3). Catalysed by 2-amino-4-hydroxy-6-hydroxymethyldihydropteridine diphosphokinase: folK (CIT39_08905).
9) From the product of step 7: 6-(Hydroxymethyl)-7,8-dihydropterin => Dihydropteroate. 6-(Hydroxymethyl)-7,8-dihydropterin + 4-Aminobenzoate <=> Dihydropteroate + H2O (R03066, EC 2.5.1.15). Catalysed by dihydropteroate synthase: folP (CIT39_08915).
10) From the product of step 8: 6-Hydroxymethyl-7,8-dihydropterin diphosphate => Dihydropteroate. 6-Hydroxymethyl-7,8-dihydropterin diphosphate + 4-Aminobenzoate <=> Diphosphate + Dihydropteroate (R03067, EC 2.5.1.15). Catalysed by dihydropteroate synthase: folP.
11) Dihydropteroate => Dihydrofolate. ATP + Dihydropteroate + L-Glutamate <=> ADP + Orthophosphate + Dihydrofolate (R02237, EC 6.3.2.12, 6.3.2.17). Catalysed by dihydrofolate synthase / folylpolyglutamate synthase: CIT39_30740.
12) Dihydrofolate <=> Tetrahydrofolate. Tetrahydrofolate + NAD+ <=> Dihydrofolate + NADH + H+ (R00936, EC 1.5.1.3). Catalysed by dihydrofolate reductase: CIT39_23370. Alternatively: Tetrahydrofolate + NADP+ <=> Dihydrofolate + NADPH + H+ (R00939, EC 1.5.1.3). Catalysed by dihydrofolate reductase: CIT39_23370.

PreQ1 biosynthesis, GTP => 7-Aminomethyl-7-deazaguanine (module M00988, complete in this genome):
1) GTP => Formamidopyrimidine nucleoside triphosphate. Reaction R00428 (folE), as in step 1 of module M00126.
2) Formamidopyrimidine nucleoside triphosphate => 2,5-Diaminopyrimidine nucleoside triphosphate. Reaction R05046 (folE), as in step 2 of module M00126.
3) 2,5-Diaminopyrimidine nucleoside triphosphate => 2,5-Diamino-6-(5'-triphosphoryl-3',4'-trihydroxy-2'-oxopentyl)-amino-4-oxopyrimidine. Reaction R05048 (folE), as in step 3 of module M00126.
4) 2,5-Diamino-6-(5'-triphosphoryl-3',4'-trihydroxy-2'-oxopentyl)-amino-4-oxopyrimidine => 7,8-Dihydroneopterin 3'-triphosphate. Reaction R04639 (folE), as in step 4 of module M00126.
5) 7,8-Dihydroneopterin 3'-triphosphate => 6-Carboxy-5,6,7,8-tetrahydropterin. 7,8-Dihydroneopterin 3'-triphosphate + H2O <=> 6-Carboxy-5,6,7,8-tetrahydropterin + Acetaldehyde + Triphosphate (R09959, EC 4.1.2.50). Catalysed by 6-pyruvoyltetrahydropterin/6-carboxytetrahydropterin synthase: queD (CIT39_28555).
6) 6-Carboxy-5,6,7,8-tetrahydropterin => 7-Carboxy-7-carbaguanine. 6-Carboxy-5,6,7,8-tetrahydropterin <=> 7-Carboxy-7-carbaguanine + Ammonia (R10002, EC 4.3.99.3). Catalysed by 7-carboxy-7-deazaguanine synthase: queE (CIT39_05665).
7) 7-Carboxy-7-carbaguanine => 7-Cyano-7-carbaguanine. 2 ATP + Ammonia + 7-Carboxy-7-carbaguanine <=> 2 AMP + 2 Diphosphate + 7-Cyano-7-carbaguanine (R09978, EC 6.3.4.20). Catalysed by 7-cyano-7-deazaguanine synthase: queC (CIT39_14290).
8) 7-Cyano-7-carbaguanine => 7-Aminomethyl-7-carbaguanine. 7-Aminomethyl-7-carbaguanine + 2 NADP+ <=> 7-Cyano-7-carbaguanine + 2 NADPH + 2 H+ (R07605, EC 1.7.1.13). Catalysed by 7-cyano-7-deazaguanine reductase: queF (CIT39_15775).

Molybdenum cofactor biosynthesis, GTP => molybdenum cofactor (module M00880, complete in this genome):
1) GTP => (8S)-3',8-Cyclo-7,8-dihydroguanosine 5'-triphosphate. GTP + S-Adenosyl-L-methionine + Reduced acceptor <=> (8S)-3',8-Cyclo-7,8-dihydroguanosine 5'-triphosphate + 5'-Deoxyadenosine + L-Methionine + Acceptor (R09394, EC 4.1.99.22). Catalysed by GTP 3',8-cyclase: moaA (CIT39_10800).
2) (8S)-3',8-Cyclo-7,8-dihydroguanosine 5'-triphosphate => Precursor Z. (8S)-3',8-Cyclo-7,8-dihydroguanosine 5'-triphosphate + H2O <=> Precursor Z + Diphosphate (R11372, EC 4.6.1.17). Catalysed by cyclic pyranopterin monophosphate synthase: moaC (CIT39_15850).
3) Precursor Z => Molybdopterin. Precursor Z + 2 Thiocarboxy-[sulfur-carrier protein] <=> Molybdopterin + 2 Sulfur-carrier protein (R09395, EC 2.8.1.12). Catalysed by molybdopterin synthase catalytic subunit: CIT39_02455.
4) Molybdopterin => Adenylated molybdopterin. ATP + Molybdopterin <=> Diphosphate + Adenylated molybdopterin (R09726, EC 2.7.7.75). Catalysed by molybdopterin adenylyltransferase: moaB (CIT39_05825).
5) Adenylated molybdopterin => Molybdoenzyme molybdenum cofactor. Adenylated molybdopterin + Molybdate <=> Molybdoenzyme molybdenum cofactor + AMP + H2O (R09735, EC 2.10.1.1). Catalysed by molybdopterin molybdotransferase: glp (CIT39_15880), CIT39_04420, glp (CIT39_04445), CIT39_04415.

Further reactions:
- GTP => 2,5-Diamino-6-(5-phospho-D-ribosylamino)pyrimidin-4(3H)-one. GTP + 4 H2O <=> Formate + 2,5-Diamino-6-(5-phospho-D-ribosylamino)pyrimidin-4(3H)-one + 2 Orthophosphate (R00425, EC 3.5.4.25). Catalysed by 3,4-dihydroxy 2-butanone 4-phosphate synthase / GTP cyclohydrolase II: ribB (CIT39_06900).
- 7,8-Dihydroneopterin 3'-triphosphate => 6-Pyruvoyltetrahydropterin. 7,8-Dihydroneopterin 3'-triphosphate <=> 6-Pyruvoyltetrahydropterin + Triphosphate (R04286, EC 4.2.3.12). Catalysed by 6-pyruvoyltetrahydropterin/6-carboxytetrahydropterin synthase: queD.
- 7,8-Dihydroneopterin => 7,8-Dihydroxanthopterin. 7,8-Dihydroneopterin + Oxygen <=> 7,8-Dihydroxanthopterin + Formate + Glycolaldehyde (R11037, EC 1.13.11.81). Catalysed by 7,8-dihydroneopterin aldolase/epimerase/oxygenase: folB.
- 7,8-Dihydroneopterin <=> 7,8-Dihydromonapterin (R11073, EC 5.1.99.8). Catalysed by 7,8-dihydroneopterin aldolase/epimerase/oxygenase: folB.
- Dihydrofolate <=> Folate. Dihydrofolate + NAD+ <=> Folate + NADH + H+ (R02235, EC 1.5.1.3). Catalysed by dihydrofolate reductase: CIT39_23370.
- Folate => Tetrahydrofolate. Tetrahydrofolate + 2 NAD+ <=> Folate + 2 NADH + 2 H+ (R00937, EC 1.5.1.3). Catalysed by dihydrofolate reductase: CIT39_23370.
- Tetrahydrofolate <=> THF-L-glutamate. ATP + Tetrahydrofolate + L-Glutamate <=> ADP + Orthophosphate + THF-L-glutamate (R00942, EC 6.3.2.17). Catalysed by dihydrofolate synthase / folylpolyglutamate synthase: CIT39_30740.
- Folate => Tetrahydrofolate. Tetrahydrofolate + 2 NADP+ <=> Folate + 2 NADPH + 2 H+ (R00940, EC 1.5.1.3). Catalysed by dihydrofolate reductase: CIT39_23370.
- Dihydrofolate <=> Folate. Dihydrofolate + NADP+ <=> Folate + NADPH + H+ (R02236, EC 1.5.1.3). Catalysed by dihydrofolate reductase: CIT39_23370.
- 4a-Hydroxytetrahydrobiopterin => Dihydrobiopterin. 4a-Hydroxytetrahydrobiopterin <=> Dihydrobiopterin + H2O (R04734, EC 4.2.1.96). Catalysed by 4a-hydroxytetrahydrobiopterin dehydratase: CIT39_31790.
- 7,8-Dihydrobiopterin => Tetrahydrobiopterin. Tetrahydrobiopterin + NADP+ <=> 7,8-Dihydrobiopterin + NADPH + H+ (R11765, EC 1.5.1.3). Catalysed by dihydrofolate reductase: CIT39_23370.
- Molybdoenzyme molybdenum cofactor => Guanylyl molybdenum cofactor. Molybdoenzyme molybdenum cofactor + GTP <=> Guanylyl molybdenum cofactor + Diphosphate (R11581, EC 2.7.7.77). Catalysed by molybdenum cofactor guanylyltransferase: mobA (CIT39_04430).
- Molybdoenzyme molybdenum cofactor => Cytidylyl molybdenum cofactor. Molybdoenzyme molybdenum cofactor + CTP <=> Cytidylyl molybdenum cofactor + Diphosphate (R11582, EC 2.7.7.76). Catalysed by molybdenum cofactor cytidylyltransferase: CIT39_19630.
- THF-polyglutamate <=> THF-polyglutamate. ATP + THF-polyglutamate(n) + L-Glutamate <=> ADP + Orthophosphate + THF-polyglutamate(n+1) (R04241, EC 6.3.2.17). Catalysed by dihydrofolate synthase / folylpolyglutamate synthase: CIT39_30740.

Modules complete in this genome:
- Tetrahydrofolate biosynthesis, GTP => THF (M00126)
- Molybdenum cofactor biosynthesis, GTP => molybdenum cofactor (M00880)
- PreQ1 biosynthesis, GTP => 7-Aminomethyl-7-deazaguanine (M00988)
